Organism: Tripterygium wilfordii
Source: MapMan bin assignment (PLAZA 5.0)

Genes assigned to this bin (1):
- TWI79G0480

MapMan bin: Protein translocation > chloroplast > inner envelope TIC translocation system > redox regulon complex > component Tic62
Identifier: 23.1.3.5.3
Parent bin: Protein translocation > chloroplast > inner envelope TIC translocation system > redox regulon complex
